Glycerophospholipid metabolism in Chitinophaga eiseniae DSM 22224
Subsystem of EMBL GEMs Chitinophaga eiseniae DSM 22224, a genome-scale metabolic model of Chitinophaga eiseniae DSM 22224. It holds 94 reactions and 17 genes.
The model file names no subsystems; reactions are grouped by the subsystem or pathway that their identifiers have in BiGG, VMH, KEGG or MetaCyc, so a group may be only a fragment of its pathway.

- Dodecanoyl-ACP (n-C12:0ACP) + H+ + Phosphate => Acyl carrier protein + Dodecanoly-phosphate (n-C12:0) in the cytosol. Acyl-(acyl carrier protein):phosphate acyltransferase (C12:0), encoded by WP_078667817.1.
- Dodecanoly-phosphate (n-C12:0) + Glycerol 3-phosphate => 1-dodecanoyl-sn-glycerol 3-phosphate + H+ + Phosphate in the cytosol. Acyl-phosphate:glycerol-3-phosphate acyltransferase (C12:0), encoded by WP_078667324.1.
- 1-dodecanoyl-sn-glycerol 3-phosphate + Dodecanoyl-ACP (n-C12:0ACP) => Acyl carrier protein + 1,2-didodecanoyl-sn-glycerol 3-phosphate in the cytosol. 1-tetradecanoyl-sn-glycerol 3-phosphate O-acyltransferase (n-C12:0) (EC 2.3.1.51), encoded by WP_078667225.1 or WP_078671885.1.
- CTP + H+ + 1,2-didodecanoyl-sn-glycerol 3-phosphate => CDP-1,2-didodecanoylglycerol + Diphosphate in the cytosol. CDP-diacylglycerol synthetase (n-C12:0) (EC 2.7.7.41), encoded by WP_078669606.1 or WP_078672486.1.
- CDP-1,2-didodecanoylglycerol + Glycerol 3-phosphate => CMP + H+ + Phosphatidylglycerophosphate (didodecanoyl, n-C12:0) in the cytosol. Phosphatidylglycerol synthase (n-C12:0) (EC 2.7.8.5), no gene assigned.
- CDP-1,2-didodecanoylglycerol + L-Serine => CMP + H+ + Phosphatidylserine (didodecanoyl, n-C12:0) in the cytosol. Phosphatidylserine syntase (n-C12:0) (EC 2.7.8.8), encoded by WP_078668805.1.
- H+ + Phosphatidylserine (didodecanoyl, n-C12:0) => CO2 + Phosphatidylethanolamine (didodecanoyl, n-C12:0) in the cytosol. Phosphatidylserine decarboxylase (n-C12:0) (EC 4.1.1.65), encoded by WP_078669607.1.
- H+ + Myristoyl-ACP (n-C14:0ACP) + Phosphate => Acyl carrier protein + Tetradecanoyl-phosphate (n-C14:0) in the cytosol. Acyl-(acyl carrier protein):phosphate acyltransferase (C14:0), encoded by WP_078667817.1.
- Glycerol 3-phosphate + Tetradecanoyl-phosphate (n-C14:0) => 1-tetradecanoyl-sn-glycerol 3-phosphate + H+ + Phosphate in the cytosol. Acyl-phosphate:glycerol-3-phosphate acyltransferase (C14:0), encoded by WP_078667324.1.
- 1-tetradecanoyl-sn-glycerol 3-phosphate + Myristoyl-ACP (n-C14:0ACP) => Acyl carrier protein + 1,2-ditetradecanoyl-sn-glycerol 3-phosphate in the cytosol. 1-tetradecanoyl-sn-glycerol 3-phosphate O-acyltransferase (n-C14:0) (EC 2.3.1.51), encoded by WP_078667225.1.
- CTP + H+ + 1,2-ditetradecanoyl-sn-glycerol 3-phosphate => CDP-1,2-ditetradecanoylglycerol + Diphosphate in the cytosol. CDP-diacylglycerol synthetase (n-C14:0) (EC 2.7.7.41), encoded by WP_078669606.1 or WP_078672486.1.
- CDP-1,2-ditetradecanoylglycerol + Glycerol 3-phosphate => CMP + H+ + Phosphatidylglycerophosphate (ditetradecanoyl, n-C14:0) in the cytosol. Phosphatidylglycerol synthase (n-C14:0), no gene assigned.
- CDP-1,2-ditetradecanoylglycerol + L-Serine => CMP + H+ + Phosphatidylserine (ditetradecanoyl, n-C14:0) in the cytosol. Phosphatidylserine syntase (n-C14:0), encoded by WP_078668805.1.
- H+ + Phosphatidylserine (ditetradecanoyl, n-C14:0) => CO2 + Phosphatidylethanolamine (ditetradecanoyl, n-C14:0) in the cytosol. Phosphatidylserine decarboxylase (n-C14:0), encoded by WP_078669607.1.
- H+ + Phosphate + Cis-tetradec-7-enoyl-[acyl-carrier protein] (n-C14:1) => Acyl carrier protein + Tetradecanoyl-phosphate (n-C14:1) in the cytosol. Acyl-(acyl carrier protein):phosphate acyltransferase (C14:1), encoded by WP_078667817.1.
- Glycerol 3-phosphate + Tetradecanoyl-phosphate (n-C14:1) => 1-tetradec-7-enoyl-sn-glycerol 3-phosphate + H+ + Phosphate in the cytosol. Acyl-phosphate:glycerol-3-phosphate acyltransferase (C14:1), encoded by WP_078667324.1.
- 1-tetradec-7-enoyl-sn-glycerol 3-phosphate + Cis-tetradec-7-enoyl-[acyl-carrier protein] (n-C14:1) => Acyl carrier protein + 1,2-ditetradec-7-enoyl-sn-glycerol 3-phosphate in the cytosol. 1-tetradec-7-enoyl-sn-glycerol 3-phosphate O-acyltransferase (n-C14:1) (EC 2.3.1.51), encoded by WP_078667225.1.
- CTP + H+ + 1,2-ditetradec-7-enoyl-sn-glycerol 3-phosphate => CDP-1,2-ditetradec-7-enoylglycerol + Diphosphate in the cytosol. CDP-diacylglycerol synthetase (n-C14:1) (EC 2.7.7.41), encoded by WP_078669606.1.
- CDP-1,2-ditetradec-7-enoylglycerol + L-Serine => CMP + H+ + Phosphatidylserine (ditetradec-7-enoyl, n-C14:1) in the cytosol. Phosphatidylserine syntase (n-C14:1), encoded by WP_078668805.1.
- H+ + Phosphatidylserine (ditetradec-7-enoyl, n-C14:1) => CO2 + Phosphatidylethanolamine (ditetradec-7-enoyl, n-C14:1) in the cytosol. Phosphatidylserine decarboxylase (n-C14:1), encoded by WP_078669607.1.
- H+ + Palmitoyl-ACP (n-C16:0ACP) + Phosphate => Acyl carrier protein + Hexadecanoyl-phosphate (n-C16:0) in the cytosol. Acyl-(acyl carrier protein):phosphate acyltransferase (C16:0), encoded by WP_078667817.1.
- Glycerol 3-phosphate + Hexadecanoyl-phosphate (n-C16:0) => 1-hexadecanoyl-sn-glycerol 3-phosphate + H+ + Phosphate in the cytosol. Acyl-phosphate:glycerol-3-phosphate acyltransferase (C16:0), encoded by WP_078667324.1.
- 1-hexadecanoyl-sn-glycerol 3-phosphate + Palmitoyl-ACP (n-C16:0ACP) => Acyl carrier protein + 1,2-dihexadecanoyl-sn-glycerol 3-phosphate in the cytosol. 1-hexadecanoyl-sn-glycerol 3-phosphate O-acyltransferase (n-C16:0) (EC 2.3.1.51), encoded by WP_078667225.1 or WP_078671885.1.
- CTP + H+ + 1,2-dihexadecanoyl-sn-glycerol 3-phosphate => CDP-1,2-dihexadecanoylglycerol + Diphosphate in the cytosol. CDP-diacylglycerol synthetase (n-C16:0) (EC 2.7.7.41), encoded by WP_078669606.1 or WP_078672486.1.
- CDP-1,2-dihexadecanoylglycerol + Myo-Inositol => CMP + H+ + Phosphatidyl 1D myo inositol in the cytosol. CDPPT160, no gene assigned.
- CDP-1,2-dihexadecanoylglycerol + L-Serine => CMP + H+ + Phosphatidylserine (dihexadecanoyl, n-C16:0) in the cytosol. Phosphatidylserine syntase (n-C16:0) (EC 2.7.8.8), encoded by WP_078668805.1.
- H+ + Phosphatidylserine (dihexadecanoyl, n-C16:0) => CO2 + Phosphatidylethanolamine (dihexadecanoyl, n-C16:0) in the cytosol. Phosphatidylserine decarboxylase (n-C16:0) (EC 4.1.1.65), encoded by WP_078669607.1.
- H2O + 1,2-dihexadecanoyl-sn-glycerol 3-phosphate => 1,2-Diacyl-sn-glycerol (dihexadecanoyl, n-C16:0) + Phosphate in the cytosol. Phosphatidate phosphatase (n-C16:0) (EC 3.1.3.4), encoded by WP_078671252.1.
- 1,2-Diacyl-sn-glycerol (dihexadecanoyl, n-C16:0) + ATP => ADP + H+ + 1,2-dihexadecanoyl-sn-glycerol 3-phosphate in the cytosol. Diacylglycerol kinase (n-C16:0) (EC 2.7.1.107), encoded by WP_078669341.1 or WP_078669390.1.
- H+ + Cis-hexadec-9-enoyl-[acyl-carrier protein] (n-C16:1) + Phosphate => Acyl carrier protein + Hexadecanoyl-phosphate (n-C16:1) in the cytosol. Acyl-(acyl carrier protein):phosphate acyltransferase (C16:1), encoded by WP_078667817.1.
- Glycerol 3-phosphate + Hexadecanoyl-phosphate (n-C16:1) => 1-hexadec-9-enoyl-sn-glycerol 3-phosphate + H+ + Phosphate in the cytosol. Acyl-phosphate:glycerol-3-phosphate acyltransferase (C16:1), encoded by WP_078667324.1.
- 1-hexadec-9-enoyl-sn-glycerol 3-phosphate + Cis-hexadec-9-enoyl-[acyl-carrier protein] (n-C16:1) => Acyl carrier protein + 1,2-dihexadec-9-enoyl-sn-glycerol 3-phosphate in the cytosol. 1-hexadec-7-enoyl-sn-glycerol 3-phosphate O-acyltransferase (n-C16:1) (EC 2.3.1.51), encoded by WP_078667225.1 or WP_078671885.1.
- CTP + H+ + 1,2-dihexadec-9-enoyl-sn-glycerol 3-phosphate => CDP-1,2-dihexadec-9-enoylglycerol + Diphosphate in the cytosol. CDP-diacylglycerol synthetase (n-C16:1) (EC 2.7.7.41), encoded by WP_078669606.1 or WP_078672486.1.
- CDP-1,2-dihexadec-9-enoylglycerol + Glycerol 3-phosphate => CMP + H+ + Phosphatidylglycerophosphate (dihexadec-9-enoyl, n-C16:1) in the cytosol. Phosphatidylglycerol synthase (n-C16:1) (EC 2.7.8.5), no gene assigned.
- CDP-1,2-dihexadec-9-enoylglycerol + L-Serine => CMP + H+ + Phosphatidylserine (dihexadec-9-enoyl, n-C16:1) in the cytosol. Phosphatidylserine syntase (n-C16:1) (EC 2.7.8.8), encoded by WP_078668805.1.
- H+ + Phosphatidylserine (dihexadec-9-enoyl, n-C16:1) => CO2 + Phosphatidylethanolamine (dihexadec-9enoyl, n-C16:1) in the cytosol. Phosphatidylserine decarboxylase (n-C16:1) (EC 4.1.1.65), encoded by WP_078669607.1.
- H+ + Octadecanoyl-ACP (n-C18:0ACP) + Phosphate => Acyl carrier protein + Octadecanoyl-phosphate (n-C18:0) in the cytosol. Acyl-(acyl carrier protein):phosphate acyltransferase (C18:0), encoded by WP_078667817.1.
- Glycerol 3-phosphate + Octadecanoyl-phosphate (n-C18:0) => 1-octadecanoyl-sn-glycerol 3-phosphate + H+ + Phosphate in the cytosol. Acyl-phosphate:glycerol-3-phosphate acyltransferase (C18:0), encoded by WP_078667324.1.
- 1-octadecanoyl-sn-glycerol 3-phosphate + Octadecanoyl-ACP (n-C18:0ACP) => Acyl carrier protein + 1,2-dioctadecanoyl-sn-glycerol 3-phosphate in the cytosol. 1-octadecanoyl-sn-glycerol 3-phosphate O-acyltransferase (n-C18:0) (EC 2.3.1.51), encoded by WP_078667225.1 or WP_078671885.1.
- CTP + H+ + 1,2-dioctadecanoyl-sn-glycerol 3-phosphate => CDP-1,2-dioctadecanoylglycerol + Diphosphate in the cytosol. CDP-diacylglycerol synthetase (n-C18:0) (EC 2.7.7.41), encoded by WP_078669606.1 or WP_078672486.1.
- CDP-1,2-dioctadecanoylglycerol + L-Serine => CMP + H+ + Phosphatidylserine (dioctadecanoyl, n-C18:0) in the cytosol. Phosphatidylserine syntase (n-C18:0) (EC 2.7.8.8), encoded by WP_078668805.1.
- H+ + Phosphatidylserine (dioctadecanoyl, n-C18:0) => CO2 + Phosphatidylethanolamine (dioctadecanoyl, n-C18:0) in the cytosol. Phosphatidylserine decarboxylase (n-C18:0) (EC 4.1.1.65), encoded by WP_078669607.1.
- H+ + Cis-octadec-11-enoyl-[acyl-carrier protein] (n-C18:1) + Phosphate => Acyl carrier protein + Octadecanoyl-phosphate (n-C18:1) in the cytosol. Acyl-(acyl carrier protein):phosphate acyltransferase (C18:1), encoded by WP_078667817.1.
- Glycerol 3-phosphate + Octadecanoyl-phosphate (n-C18:1) => 1-octadec-11-enoyl-sn-glycerol 3-phosphate + H+ + Phosphate in the cytosol. Acyl-phosphate:glycerol-3-phosphate acyltransferase (C18:1), encoded by WP_078667324.1.
- 1-octadec-11-enoyl-sn-glycerol 3-phosphate + Cis-octadec-11-enoyl-[acyl-carrier protein] (n-C18:1) => Acyl carrier protein + 1,2-dioctadec-11-enoyl-sn-glycerol 3-phosphate in the cytosol. 1-octadec-7-enoyl-sn-glycerol 3-phosphate O-acyltransferase (n-C18:1) (EC 2.3.1.51), encoded by WP_078667225.1 or WP_078671885.1.
- CTP + H+ + 1,2-dioctadec-11-enoyl-sn-glycerol 3-phosphate => CDP-1,2-dioctadec-11-enoylglycerol + Diphosphate in the cytosol. CDP-diacylglycerol synthetase (n-C18:1) (EC 2.7.7.41), encoded by WP_078669606.1 or WP_078672486.1.
- CDP-1,2-dioctadec-11-enoylglycerol + L-Serine => CMP + H+ + Phosphatidylserine (dioctadec-11-enoyl, n-C18:1) in the cytosol. Phosphatidylserine syntase (n-C18:1) (EC 2.7.8.8), encoded by WP_078668805.1.
- H+ + Phosphatidylserine (dioctadec-11-enoyl, n-C18:1) => CO2 + Phosphatidylethanolamine (dioctadec-11-enoyl, n-C18:1) in the cytosol. Phosphatidylserine decarboxylase (n-C18:1) (EC 4.1.1.65), encoded by WP_078669607.1.
- 1,2-Diacyl-sn-glycerol (didodecanoyl, n-C12:0) + ATP => ADP + H+ + 1,2-didodecanoyl-sn-glycerol 3-phosphate in the cytosol. Diacylglycerol kinase (n-C12:0), encoded by WP_078669341.1 or WP_078669390.1.
- 1,2-Diacyl-sn-glycerol (ditetradecanoyl, n-C14:0) + ATP => ADP + H+ + 1,2-ditetradecanoyl-sn-glycerol 3-phosphate in the cytosol. Diacylglycerol kinase (n-C14:0), encoded by WP_078669341.1 or WP_078669390.1.
- 1,2-Diacyl-sn-glycerol (ditetradec-7-enoyl, n-C14:1) + ATP => ADP + H+ + 1,2-ditetradec-7-enoyl-sn-glycerol 3-phosphate in the cytosol. Diacylglycerol kinase (n-C14:1), encoded by WP_078669341.1 or WP_078669390.1.
- 1,2-Diacyl-sn-glycerol (dihexadec-9-enoyl, n-C16:1) + ATP => ADP + H+ + 1,2-dihexadec-9-enoyl-sn-glycerol 3-phosphate in the cytosol. Diacylglycerol kinase (n-C16:1), encoded by WP_078669341.1 or WP_078669390.1.
- 1,2-Diacyl-sn-glycerol (dioctadecanoyl, n-C18:0) + ATP => ADP + H+ + 1,2-dioctadecanoyl-sn-glycerol 3-phosphate in the cytosol. Diacylglycerol kinase (n-C18:0), encoded by WP_078669341.1 or WP_078669390.1.
- 1,2-Diacyl-sn-glycerol (dioctadec-11-enoyl, n-C18:1) + ATP => ADP + H+ + 1,2-dioctadec-11-enoyl-sn-glycerol 3-phosphate in the cytosol. Diacylglycerol kinase (n-C18:1), encoded by WP_078669341.1 or WP_078669390.1.
- 2-hexadecanoyl-sn-glycerol 3-phosphate + H2O => Glycerol 3-phosphate + 2 H+ + Hexadecanoate (n-C16:0) in the cytosol. Lysophospholipase L2 (2-acylglycerophosphotidate, n-C16:0) (EC 3.1.1.5), no gene assigned.
- Dodecanoyl-ACP (n-C12:0ACP) + Glycerol 3-phosphate => 1-dodecanoyl-sn-glycerol 3-phosphate + Acyl carrier protein in the cytosol. Glycerol-3-phosphate acyltransferase (C12:0) (EC 2.3.1.15), encoded by WP_078667817.1.
- Glycerol 3-phosphate + Myristoyl-ACP (n-C14:0ACP) => 1-tetradecanoyl-sn-glycerol 3-phosphate + Acyl carrier protein in the cytosol. Glycerol-3-phosphate acyltransferase (C14:0) (EC 2.3.1.15), encoded by WP_078667817.1.
- Glycerol 3-phosphate + Palmitoyl-ACP (n-C16:0ACP) => 1-hexadecanoyl-sn-glycerol 3-phosphate + Acyl carrier protein in the cytosol. Glycerol-3-phosphate acyltransferase (C16:0) (EC 2.3.1.15), encoded by WP_078667324.1 or WP_078667817.1.
- Glycerol 3-phosphate + Cis-hexadec-9-enoyl-[acyl-carrier protein] (n-C16:1) => 1-hexadec-9-enoyl-sn-glycerol 3-phosphate + Acyl carrier protein in the cytosol. Glycerol-3-phosphate acyltransferase (C16:1) (EC 2.3.1.15), encoded by WP_078667324.1 or WP_078667817.1.
- Glycerol 3-phosphate + Octadecanoyl-ACP (n-C18:0ACP) => 1-octadecanoyl-sn-glycerol 3-phosphate + Acyl carrier protein in the cytosol. Glycerol-3-phosphate acyltransferase (C18:0) (EC 2.3.1.15), encoded by WP_078667324.1 or WP_078667817.1.
- Glycerol 3-phosphate + Cis-octadec-11-enoyl-[acyl-carrier protein] (n-C18:1) => 1-octadec-11-enoyl-sn-glycerol 3-phosphate + Acyl carrier protein in the cytosol. Glycerol-3-phosphate acyltransferase (C18:1) (EC 2.3.1.15), encoded by WP_078667324.1 or WP_078667817.1.
- Glycerol 3-phosphate + NAD+ <=> Dihydroxyacetone phosphate + H+ + NADH in the cytosol. Glycerol-3-phosphate dehydrogenase (NAD) (EC 1.1.1.94), encoded by WP_078670346.1.
- 2-Acyl-sn-glycero-3-phosphoethanolamine (n-C14:0) + H2O => Sn-Glycero-3-phosphoethanolamine + H+ + Tetradecanoate (n-C14:0) in the cytosol. Lysophospholipase L2 (2-acylglycerophosphoethanolamine, n-C14:0), no gene assigned.
- Sn-Glycero-3-phosphoethanolamine + H2O => Ethanolamine + Glycerol 3-phosphate + H+ in the cytosol. Glycerophosphodiester phosphodiesterase (Glycerophosphoethanolamine) (EC 3.1.4.46), encoded by WP_078670293.1 or WP_078670497.1 or WP_078671223.1 or WP_078672829.1.
- 2-Acyl-sn-glycero-3-phosphoethanolamine (n-C14:1) + H2O => Sn-Glycero-3-phosphoethanolamine + H+ + Tetradecenoate (n-C14:1) in the cytosol. Lysophospholipase L2 (2-acylglycerophosphoethanolamine, n-C14:1), no gene assigned.
- 2-Acyl-sn-glycero-3-phosphoglycerol (n-C14:1) + ATP + Tetradecenoate (n-C14:1) => AMP + Phosphatidylglycerol (ditetradec-7-enoyl, n-C14:1) + Diphosphate in the cytosol. 2-acyl-glycerophospho-glycerol acyltransferase (n-C14:1), no gene assigned.
- 2-Acyl-sn-glycero-3-phosphoethanolamine (n-C16:0) + H2O => Sn-Glycero-3-phosphoethanolamine + H+ + Hexadecanoate (n-C16:0) in the cytosol. Lysophospholipase L2 (2-acylglycerophosphoethanolamine, n-C16:0) (EC 3.1.1.5), encoded by WP_078670971.1.
- 2-Acyl-sn-glycero-3-phosphoethanolamine (n-C18:0) + H2O => Sn-Glycero-3-phosphoethanolamine + H+ + Octadecanoate (n-C18:0) in the cytosol. Lysophospholipase L2 (2-acylglycerophosphoethanolamine, n-C18:0) (EC 3.1.1.5), encoded by WP_078670971.1.
- 2-Acyl-sn-glycero-3-phosphoethanolamine (n-C18:1) + H2O => Sn-Glycero-3-phosphoethanolamine + H+ + Octadecenoate (n-C18:1) in the cytosol. Lysophospholipase L2 (2-acylglycerophosphoethanolamine, n-C18:1), no gene assigned.
- 2-Acyl-sn-glycero-3-phosphoglycerol (n-C12:0) + H2O => Dodecanoate (n-C12:0) + Glycerophosphoglycerol + H+ in the cytosol. Lysophospholipase L2 (2-acylglycerophosphoglycerol, n-C12:0), no gene assigned.
- Glycerophosphoglycerol + H2O => Glycerol + Glycerol 3-phosphate + H+ in the cytosol. Glycerophosphodiester phosphodiesterase (Glycerophosphoglycerol) (EC 3.1.4.46), encoded by WP_078670293.1 or WP_078670497.1 or WP_078671223.1 or WP_078672829.1.
- 2-Acyl-sn-glycero-3-phosphoglycerol (n-C14:0) + H2O => Glycerophosphoglycerol + H+ + Tetradecanoate (n-C14:0) in the cytosol. Lysophospholipase L2 (2-acylglycerophosphoglycerol, n-C14:0), no gene assigned.
- 2-Acyl-sn-glycero-3-phosphoglycerol (n-C16:1) + H2O => Glycerophosphoglycerol + H+ + Hexadecenoate (n-C16:1) in the cytosol. Lysophospholipase L2 (2-acylglycerophosphoglycerol, n-C16:1), no gene assigned.
- H2O + 1,2-didodecanoyl-sn-glycerol 3-phosphate => 1,2-Diacyl-sn-glycerol (didodecanoyl, n-C12:0) + Phosphate in the periplasm. Phosphatidate phosphatase (periplasmic, n-C12:0), no gene assigned.
- H2O + 1,2-ditetradecanoyl-sn-glycerol 3-phosphate => 1,2-Diacyl-sn-glycerol (ditetradecanoyl, n-C14:0) + Phosphate in the periplasm. Phosphatidate phosphatase (periplasmic, n-C14:0), no gene assigned.
- H2O + 1,2-ditetradec-7-enoyl-sn-glycerol 3-phosphate => 1,2-Diacyl-sn-glycerol (ditetradec-7-enoyl, n-C14:1) + Phosphate in the periplasm. Phosphatidate phosphatase (periplasmic, n-C14:1), no gene assigned.
- H2O + 1,2-dihexadec-9-enoyl-sn-glycerol 3-phosphate => 1,2-Diacyl-sn-glycerol (dihexadec-9-enoyl, n-C16:1) + Phosphate in the periplasm. Phosphatidate phosphatase (periplasmic, n-C16:1), no gene assigned.
- H2O + 1,2-dioctadecanoyl-sn-glycerol 3-phosphate => 1,2-Diacyl-sn-glycerol (dioctadecanoyl, n-C18:0) + Phosphate in the periplasm. Phosphatidate phosphatase (periplasmic, n-C18:0), no gene assigned.
- H2O + 1,2-dioctadec-11-enoyl-sn-glycerol 3-phosphate => 1,2-Diacyl-sn-glycerol (dioctadec-11-enoyl, n-C18:1) + Phosphate in the periplasm. Phosphatidate phosphatase (periplasmic, n-C18:1), no gene assigned.
- H2O + Phosphatidylglycerophosphate (didodecanoyl, n-C12:0) => Phosphatidylglycerol (didodecanoyl, n-C12:0) + Phosphate in the periplasm. Phosphatidylglycerol phosphate phosphatase (periplasm, n-C14:0) (EC 3.1.3.27), no gene assigned.
- H2O + Phosphatidylglycerol (didodecanoyl, n-C12:0) => 2-Acyl-sn-glycero-3-phosphoglycerol (n-C12:0) + Dodecanoate (n-C12:0) + H+ in the periplasm. Phospholipase A1 (phosphatidylglycerol, n-C12:0) (periplasm), no gene assigned.
- H2O + Phosphatidylglycerophosphate (ditetradecanoyl, n-C14:0) => Phosphatidylglycerol (ditetradecanoyl, n-C14:0) + Phosphate in the periplasm. Phosphatidylglycerol phosphate phosphatase (periplasm, n-C14:0), no gene assigned.
- H2O + Phosphatidylglycerol (ditetradecanoyl, n-C14:0) => 2-Acyl-sn-glycero-3-phosphoglycerol (n-C14:0) + H+ + Tetradecanoate (n-C14:0) in the periplasm. Phospholipase A1 (phosphatidylglycerol, n-C14:0) (periplasm), no gene assigned.
- H2O + Phosphatidylglycerophosphate (dihexadec-9-enoyl, n-C16:1) => Phosphatidylglycerol (dihexadec-9-enoyl, n-C16:1) + Phosphate in the periplasm. Phosphatidylglycerol phosphate phosphatase (periplasm, n-C16:1) (EC 3.1.3.27), no gene assigned.
- H2O + Phosphatidylglycerol (dihexadec-9-enoyl, n-C16:1) => 2-Acyl-sn-glycero-3-phosphoglycerol (n-C16:1) + H+ + Hexadecenoate (n-C16:1) in the periplasm. Phospholipase A1 (phosphatidylglycerol, n-C16:1) (periplasm), no gene assigned.
- H2O + 1,2-dihexadecanoyl-sn-glycerol 3-phosphate => 2-hexadecanoyl-sn-glycerol 3-phosphate + Hexadecanoate (n-C16:0) in the periplasm. Phospholipase A1 (phosphatidate, n-C16:0) (periplasm) (EC 3.1.1.32), no gene assigned.
- H2O + Phosphatidylethanolamine (ditetradecanoyl, n-C14:0) => 2-Acyl-sn-glycero-3-phosphoethanolamine (n-C14:0) + H+ + Tetradecanoate (n-C14:0) in the periplasm. Phospholipase A1 (phosphatidylethanolamine, n-C14:0) (periplasm), no gene assigned.
- H2O + Phosphatidylethanolamine (ditetradec-7-enoyl, n-C14:1) => 2-Acyl-sn-glycero-3-phosphoethanolamine (n-C14:1) + H+ + Tetradecenoate (n-C14:1) in the periplasm. Phospholipase A1 (phosphatidylethanolamine, n-C14:1) (periplasm), no gene assigned.
- H2O + Phosphatidylethanolamine (dihexadecanoyl, n-C16:0) => 2-Acyl-sn-glycero-3-phosphoethanolamine (n-C16:0) + H+ + Hexadecanoate (n-C16:0) in the periplasm. Phospholipase A1 (phosphatidylethanolamine, n-C16:0) (periplasm) (EC 3.1.1.32), no gene assigned.
- H2O + Phosphatidylethanolamine (dioctadecanoyl, n-C18:0) => 2-Acyl-sn-glycero-3-phosphoethanolamine (n-C18:0) + H+ + Octadecanoate (n-C18:0) in the periplasm. Phospholipase A1 (phosphatidylethanolamine, n-C18:0) (periplasm) (EC 3.1.1.32), no gene assigned.
- H2O + Phosphatidylethanolamine (dioctadec-11-enoyl, n-C18:1) => 2-Acyl-sn-glycero-3-phosphoethanolamine (n-C18:1) + H+ + Octadecenoate (n-C18:1) in the periplasm. Phospholipase A1 (phosphatidylethanolamine, n-C18:1) (periplasm), no gene assigned.
- H2O + Phosphatidylglycerol (ditetradec-7-enoyl, n-C14:1) => 2-Acyl-sn-glycero-3-phosphoglycerol (n-C14:1) + H+ + Tetradecenoate (n-C14:1) in the periplasm. Phospholipase A1 (phosphatidylglycerol, n-C14:1) (periplasm), no gene assigned.
- H2O + Phosphatidylethanolamine (didodecanoyl, n-C12:0) => 1-Acyl-sn-glycero-3-phosphoethanolamine (n-C12:0) + Dodecanoate (n-C12:0) + H+ in the periplasm. Phospholipase A2 (phosphatidylethanolamine, n-C12:0) (periplasm), no gene assigned.
- 1-Acyl-sn-glycero-3-phosphoethanolamine (n-C12:0) + H2O => Dodecanoate (n-C12:0) + Sn-Glycero-3-phosphoethanolamine + H+ in the periplasm. Lysophospholipase L1 (2-acylglycerophosphoethanolamine, n-C12:0) (periplasm), no gene assigned.